aerobic respiration III (alternative oxidase pathway)

Organism: Arabidopsis thaliana Ler
Source: LerCyc enzyme list, placed on PMN pathways by enzyme name (computationally predicted pathway/genome database)

Identifier: PWY-4302
Synonyms: aerobic respiration -- electron donor III; alternative oxidase pathway
Pathway class: Aerobic Respiration; Electron Transfer Chains
Evidence in the reference record: computational

Summary (from the reference record of this pathway):
The alternative terminal oxidase pathway is found in the mitochondrial respiratory chain of plants (also known as the electron transport chain, or ETC), as well as some fungi and protists [PMID 9349280, 9426242, 12228600, 10981696, 11405094], but is absent from animal mitochondria. Unlike the cytochrome respiratory pathway (see aerobic respiration I (cytochrome c)), the alternative pathway is not coupled to synthesis of ATP and is not inhibited by cyanide. It is however inhibited by substituted hydroxamic acids such as salicylhydroxamic acid (SHAM) and n-propyl-gallate. Alternative oxidase (AOX) activity was first described as oxygen consumption in the presence of cyanide from the study of lily pollen and was later found in high levels in the thermogenic inflorescences of the unusual group of plants belonging to the family Araceae. In this family AOX allows rapid, uncoupled respiration, leading to a characteristic heating of the inflorescence. This process, also known as thermogenesis, uses the heat produced during flowering to volatize a compound that attracts pollinating insects. In other, more typical plant species, AOX activity has been proposed to be involved in response to oxidative stress. There, AOX would be used to minimize the formation of reactive oxygen species by preventing the overreduction of the ETC. The pathway has drawn special interest as a target for anti-parasite therapeutics since it was shown to play a key role in the respiration of the trypanosome, better known as the causative agent of African sleeping sickness [PMID 7581322]. The alternative pathway branches from the cytochrome pathway in the inner mitochondrial membrane at the ubiquinone pool and passes electrons to a single terminal oxidase, the alternative oxidase. This protein reduces molecular oxygen to water in a single four-electron transfer step. The electron transport through the alternative oxidase from ubiquinone to water does not contribute to the transmembrane potential and wastes two of the three coupling sites that are part of the cytochrome pathway. Some energy production is nevertheless achieved through the phosphorylating potential of NADH dehydrogenase (complex I) [PMID 15012279]. Note: The existence of this pathway in poplar has been computationally predicted. A preliminary review by a curator, based on various criteria, indicates that the pathway might be relevant in poplar. Nevertheless, the existence of this pathway in poplar has not been experimentally verified. For more information on the pathway please refer to the corresponding PlantCyc pathway linked to this page.

Reactions in order:
1. 5 H+ [in] + NADH [in] + a ubiquinone <=> 4 H+ [out] + NAD+ [in] + a ubiquinol (EC 7.1.1.2; NADH-DEHYDROG-A-RXN; location: inner membrane (sensu Gram-negative Bacteria))
   enzyme: NADH:ubiquinone oxidoreductase (H+-transporting), encoded by GENE-AXX17_AT4G03230, GENE-AXX17_AT5G66460, GENE-AXX17_AT3G12290, GENE-AXX17_AT3G42820, GENE-AXX17_AT5G51710, GENE-AXX17_AT1G61270, GENE-AXX17_AT5G11500, GENE-AXX17_AT1G20550, GENE-AXX17_AT2G45470, GENE-AXX17_AT3G02420, GENE-AXX17_AT5G63060, GENE-AXX17_AT1G41210, GENE-AXX17_AT3G19560, GENE-AXX17_AT5G34690, GENE-AXX17_ATUG03900, GENE-AXX17_ATUG03670, GENE-AXX17_AT3G52380, GENE-AXX17_ATUG03120, GENE-AXX17_ATUG02840, GENE-AXX17_ATUG02980, GENE-AXX17_AT3G57080, GENE-AXX17_ATUG03110, GENE-AXX17_ATUG03140, GENE-AXX17_AT4G32250, GENE-AXX17_AT2G23710, GENE-AXX17_AT2G29660, GENE-AXX17_AT1G17460, GENE-AXX17_AT3G41910, GENE-AXX17_AT3G30430, GENE-AXX17_AT2G39660, GENE-AXX17_AT2G15660, GENE-AXX17_AT5G67700, GENE-AXX17_AT1G73740, GENE-AXX17_AT4G19310, GENE-AXX17_AT2G27740, GENE-AXX17_AT1G43290, GENE-AXX17_AT4G23630, GENE-AXX17_AT2G01080, GENE-AXX17_AT3G08180, GENE-AXX17_AT5G08420, GENE-AXX17_AT1G64940, GENE-AXX17_AT5G04160
   enzyme: NADH:ubiquinone oxidoreductase, encoded by GENE-AXX17_AT4G32490, GENE-AXX17_AT5G21480, GENE-AXX17_AT4G24910, GENE-AXX17_AT4G05160, GENE-AXX17_AT2G26060, GENE-AXX17_AT2G16200, GENE-AXX17_AT3G37740, GENE-AXX17_AT1G06820, GENE-AXX17_AT5G08660
2. 2 ubiquinol + dioxygen [in] => 2 ubiquinone + 2 H2O [in] (EC 1.10.3.11; RXN-6883)
   enzyme: ubiquinol:oxygen oxidoreductase, encoded by GENE-AXX17_AT3G30150, GENE-AXX17_AT4G25870, GENE-AXX17_AT5G63810, GENE-AXX17_AT3G24070, GENE-AXX17_AT3G24080, GENE-AXX17_AT1G33100, GENE-AXX17_AT5G64340, GENE-AXX17_AT5G65020
3. a ubiquinone + succinate [in] => a ubiquinol + fumarate [in] (EC 1.3.5.1; SUCCINATE-DEHYDROGENASE-UBIQUINONE-RXN; location: inner membrane (sensu Gram-negative Bacteria))
   enzyme: succinate:quinone oxidoreductase, encoded by GENE-AXX17_AT5G62100, GENE-AXX17_AT3G29870, GENE-AXX17_AT2G44150, GENE-AXX17_AT1G41430, GENE-AXX17_AT4G36930, GENE-AXX17_AT5G38380, GENE-AXX17_AT1G08310, GENE-AXX17_AT3G41820, GENE-AXX17_AT5G09130

Genes (68): GENE-AXX17_AT4G03230, GENE-AXX17_AT5G66460, GENE-AXX17_AT4G32490, GENE-AXX17_AT3G12290, GENE-AXX17_AT5G21480, GENE-AXX17_AT3G42820, GENE-AXX17_AT4G24910, GENE-AXX17_AT5G51710, GENE-AXX17_AT1G61270, GENE-AXX17_AT5G11500, GENE-AXX17_AT1G20550, GENE-AXX17_AT4G05160, GENE-AXX17_AT2G45470, GENE-AXX17_AT3G02420, GENE-AXX17_AT5G63060, GENE-AXX17_AT2G26060, GENE-AXX17_AT1G41210, GENE-AXX17_AT3G19560, GENE-AXX17_AT5G34690, GENE-AXX17_ATUG03900, GENE-AXX17_ATUG03670, GENE-AXX17_AT3G52380, GENE-AXX17_ATUG03120, GENE-AXX17_ATUG02840, GENE-AXX17_ATUG02980, GENE-AXX17_AT3G57080, GENE-AXX17_ATUG03110, GENE-AXX17_ATUG03140, GENE-AXX17_AT4G32250, GENE-AXX17_AT2G23710, GENE-AXX17_AT2G29660, GENE-AXX17_AT1G17460, GENE-AXX17_AT3G41910, GENE-AXX17_AT2G16200, GENE-AXX17_AT3G30430, GENE-AXX17_AT2G39660, GENE-AXX17_AT2G15660, GENE-AXX17_AT3G37740, GENE-AXX17_AT5G67700, GENE-AXX17_AT1G06820, GENE-AXX17_AT1G73740, GENE-AXX17_AT4G19310, GENE-AXX17_AT2G27740, GENE-AXX17_AT5G08660, GENE-AXX17_AT1G43290, GENE-AXX17_AT4G23630, GENE-AXX17_AT2G01080, GENE-AXX17_AT3G08180, GENE-AXX17_AT5G08420, GENE-AXX17_AT1G64940, GENE-AXX17_AT5G04160, GENE-AXX17_AT3G30150, GENE-AXX17_AT4G25870, GENE-AXX17_AT5G63810, GENE-AXX17_AT3G24070, GENE-AXX17_AT3G24080, GENE-AXX17_AT1G33100, GENE-AXX17_AT5G64340, GENE-AXX17_AT5G65020, GENE-AXX17_AT5G62100, GENE-AXX17_AT3G29870, GENE-AXX17_AT2G44150, GENE-AXX17_AT1G41430, GENE-AXX17_AT4G36930, GENE-AXX17_AT5G38380, GENE-AXX17_AT1G08310, GENE-AXX17_AT3G41820, GENE-AXX17_AT5G09130
